Organism: Pseudoclavibacter Marseille-Q3772, genome GCF_916618895.1 (Actinomycetota); 8 of 11 orthologous groups of one pathway present.

- Cdd, Cytidine deaminase (COG0295; EC 3.5.4.5): LG370_RS07700 (WP_225752174.1, 141 aa)
  (1) cytidine + H2O + H(+) = uridine + NH4(+). (2) 2'-deoxycytidine + H2O + H(+) = 2'-deoxyuridine + NH4(+)
- Upp, Uracil phosphoribosyltransferase (COG0035; EC 2.4.2.9): LG370_RS06770 (WP_225752012.1, 211 aa)
  UMP + diphosphate = 5-phospho-alpha-D-ribose 1-diphosphate + uracil
- PyrR, Uracil phosphoribosyltransferase (COG2065; EC 2.4.2.9): LG370_RS02260 (WP_225751218.1, 191 aa)
  UMP + diphosphate = 5-phospho-alpha-D-ribose 1-diphosphate + uracil
- Udk, Uridine kinase (COG0572; EC 2.7.1.48): LG370_RS04230 (WP_225751563.1, 200 aa), LG370_RS07305 (WP_225752101.1, 214 aa)
  (1) uridine + ATP = UMP + ADP + H(+). (2) cytidine + ATP = CMP + ADP + H(+)
- DeoA, Thymidine phosphorylase (COG0213; EC 2.4.2.4): LG370_RS07705 (WP_225752175.1, 427 aa)
  thymidine + phosphate = 2-deoxy-alpha-D-ribose 1-phosphate + thymine
- NrdB, Ribonucleotide reductase beta subunit (COG0208; EC 1.17.4.1): LG370_RS04670 (WP_083523249.1, 341 aa), LG370_RS09280 (WP_225752554.1, 327 aa)
  a 2'-deoxyribonucleoside 5'-diphosphate + [thioredoxin]-disulfide + H2O = a ribonucleoside 5'-diphosphate + [thioredoxin]-dithiol
- NrdA, Ribonucleotide reductase alpha subunit (COG0209; EC 1.17.4.1): LG370_RS04665 (WP_225751637.1, 718 aa), LG370_RS09260 (WP_225752553.1, 699 aa)
  a 2'-deoxyribonucleoside 5'-diphosphate + [thioredoxin]-disulfide + H2O = a ribonucleoside 5'-diphosphate + [thioredoxin]-dithiol
- Tdk, Thymidine kinase (COG1435; EC 2.7.1.21): LG370_RS07310 (WP_225752102.1, 203 aa)
  thymidine + ATP = dTMP + ADP + H(+)
Not found in this genome: SsnA (COG0402), Udp (COG2820), URH1 (COG1957)

Pathway or system: Pyrimidine salvage.
